One subsystem of Photobacterium_phosphoreum_S48_bc43__testmultiplegenomes.RAST.fbamodel (TheMEMOLab/SalmonMicrobialGenomeAtlas_SMGA), a genome-scale metabolic model of Photobacterium phosphoreum: 7 reactions and 6 genes.
The model file names no subsystems; reactions are grouped by the subsystem or pathway that their identifiers have in BiGG, VMH, KEGG or MetaCyc, so a group may be only a fragment of its pathway.

reaction | equation | compartment | EC | gene rule | PMID
UDP-N-acetylmuramoyl-L-alanyl-D-glutamyl-L-lysine:alanyl-D-alanine | ATP + Ala-Ala + UDP-N-acetylmuramoyl-L-alanyl-gamma-D-glutamyl-L-lysine => ADP + Phosphate + H+ + UDPMurAc(oyl-L-Ala-D-gamma-Glu-L-Lys-D-Ala-D-Ala) | cytosol_0 | 6.3.2.10 | Photobacterium_phosphoreum_S48_bc43__testmultiplegenomes.RAST.CDS.3158 | -
UDPMurAcoyl L Ala D gamma Glu L Lys D Ala D Ala undecaprenyl phosphate phospho N acetylmuramoyl pentapeptide transferase | Undecaprenylphosphate + UDPMurAc(oyl-L-Ala-D-gamma-Glu-L-Lys-D-Ala-D-Ala) <=> UMP + MurAc(oyl-L-Ala-D-gamma-Glu-L-Lys-D-Ala-D-Ala)-diphospho- undecaprenol | cytosol_0 | 2.7.8.13 | Photobacterium_phosphoreum_S48_bc43__testmultiplegenomes.RAST.CDS.3157 or Photobacterium_phosphoreum_S48_bc43__testmultiplegenomes.RAST.CDS.3156 | -
UDP N acetylmuramoyl L alanyl gamma D glutamyl meso 2 6 diaminopimeloyl D alanyl D alanine undecaprenyl phosphate phospho N acetylmuramoyl pentapeptide transferase | Undecaprenylphosphate + UDP-N-acetylmuramoyl-L-alanyl-D-glutamyl-6-carboxy-L-lysyl-D-alanyl- D-alanine <=> UMP + Undecaprenyl-diphospho-N-acetylmuramoyl-L-alanyl-D-glutamyl-meso-2-6-diaminopimeloyl-D-alanyl-D-alanine | cytosol_0 | 2.7.8.13 | Photobacterium_phosphoreum_S48_bc43__testmultiplegenomes.RAST.CDS.3157 or Photobacterium_phosphoreum_S48_bc43__testmultiplegenomes.RAST.CDS.3156 | -
UDP N acetyl D glucosamine undecaprenyl diphospho N acetylmuramoyl L alanyl gamma D glutamyl meso 2 6 diaminopimeloyl D alanyl D alanine 4 beta N acetylglucosaminlytransferase | UDP-N-acetylglucosamine + Undecaprenyl-diphospho-N-acetylmuramoyl-L-alanyl-D-glutamyl-meso-2-6-diaminopimeloyl-D-alanyl-D-alanine <=> UDP + Undecaprenyl-diphospho-N-acetylmuramoyl--N-acetylglucosamine-L-ala-D-glu-meso-2-6-diaminopimeloyl-D-ala-D-ala | cytosol_0 | 2.4.1.227 | Photobacterium_phosphoreum_S48_bc43__testmultiplegenomes.RAST.CDS.3153 | -
UDP N acetyl D glucosamine N acetyl alpha D muramyloyl L Ala gamma D Glu L Lys D Ala D Ala diphosphoundecaprenol 4 beta N acetylglucosaminlytransferase | UDP-N-acetylglucosamine + MurAc(oyl-L-Ala-D-gamma-Glu-L-Lys-D-Ala-D-Ala)-diphospho- undecaprenol <=> UDP + Undecaprenyl-diphospho-N-acetylmuramoyl-(N-acetylglucosamine)-L-alanyl-gamma-D-glutamyl-L-lysyl-D-alanyl-D-alanine | cytosol_0 | 2.4.1.227 | Photobacterium_phosphoreum_S48_bc43__testmultiplegenomes.RAST.CDS.3153 | -
Undecaprenyl diphospho N acetylmuramoyl N acetylglucosamine L alanyl gamma D glutamyl L lysyl D alanyl D alanine ammonia ligase ADP forming | ATP + NH3 + Undecaprenyl-diphospho-N-acetylmuramoyl-(N-acetylglucosamine)-L-alanyl-gamma-D-glutamyl-L-lysyl-D-alanyl-D-alanine => ADP + Phosphate + H+ + Undecaprenyl-diphospho-N-acetylmuramoyl-(N-acetylglucosamine)-L-alanyl-D-isoglutaminyl-L-lysyl-D-alanyl-D-alanine | cytosol_0 | 6.3.5.- | Photobacterium_phosphoreum_S48_bc43__testmultiplegenomes.RAST.CDS.301 | -
Undecaprenyl-diphosphate phosphohydrolase | H2O + Bactoprenyl diphosphate => Phosphate + 2 H+ + Undecaprenylphosphate | cytosol_0 | 3.6.1.27 | Photobacterium_phosphoreum_S48_bc43__testmultiplegenomes.RAST.CDS.557 | -

Subsystem: Peptidoglycan biosynthesis